Organism: Oryza sativa Japonica Group
Source: PlantRegMap
Method: promoter motif matches that lie in conserved elements or pass the FunTFBS conservation filter

Targets with a functional binding site (FunTFBS) (15):
LOC_Os02g03230, LOC_Os03g21260, LOC_Os03g32820, LOC_Os03g48090, LOC_Os03g63110, LOC_Os03g63700, LOC_Os04g02330, LOC_Os04g24200, LOC_Os04g51130, LOC_Os05g41960, LOC_Os06g11940, LOC_Os06g32944, LOC_Os07g44070, LOC_Os09g21510, LOC_Os11g35274

Targets with a motif in a conserved element (96):
LOC_Os01g45340, LOC_Os04g33650, LOC_Os08g24300, LOC_Os01g24590, LOC_Os01g65410, LOC_Os06g39912, LOC_Os10g42404, LOC_Os11g35360, LOC_Os06g04130, LOC_Os02g19350, LOC_Os03g62160, LOC_Os12g07860, LOC_Os11g32280, LOC_Os01g25500, LOC_Os12g18210, LOC_Os12g44300, LOC_Os06g12660, LOC_Os04g33620, LOC_Os03g19480, LOC_Os10g34350, LOC_Os03g16874, LOC_Os10g17790, LOC_Os06g35920, LOC_Os02g19370, LOC_Os11g47438,
LOC_Os05g07920, LOC_Os09g29970, LOC_Os06g08960, LOC_Os01g15720, LOC_Os06g12210, LOC_Os07g46100, LOC_Os01g05580, LOC_Os05g12380, LOC_Os10g30070, LOC_Os03g59710, LOC_Os06g33170, LOC_Os02g26560, LOC_Os10g18340, LOC_Os08g39430, LOC_Os01g20840, LOC_Os02g43865, LOC_Os02g22710, LOC_Os08g41480, LOC_Os06g44800, LOC_Os12g04520, LOC_Os11g04894, LOC_Os03g29830, LOC_Os01g29350, LOC_Os06g42210, LOC_Os01g60050,
LOC_Os02g41780, LOC_Os08g15170, LOC_Os04g40850, LOC_Os12g32284, LOC_Os08g21561, LOC_Os02g52780, LOC_Os05g33260, LOC_Os01g45080, LOC_Os07g38720, LOC_Os02g54610, LOC_Os08g34060, LOC_Os09g08030, LOC_Os05g02050, LOC_Os09g01360, LOC_Os02g24010, LOC_Os08g12250, LOC_Os12g17080, LOC_Os10g17785, LOC_Os06g28040, LOC_Os07g02820, LOC_Os12g42430, LOC_Os12g32280, LOC_Os11g05970, LOC_Os09g29440, LOC_Os05g20970,
LOC_Os01g20800, LOC_Os08g21240, LOC_Os06g20860, LOC_Os02g13860, LOC_Os08g07290, LOC_Os05g48200, LOC_Os11g27300, LOC_Os06g12940, LOC_Os01g52740, LOC_Os04g46660, LOC_Os02g48470, LOC_Os07g16380, LOC_Os04g40750, LOC_Os03g58280, LOC_Os03g60910, LOC_Os06g34120, LOC_Os10g25810, LOC_Os08g35130, LOC_Os07g48950, LOC_Os12g15180, LOC_Os04g55570

Regulon: LOC_Os02g45420 targets
Family: ERF
